2-deoxy-D-ribose 1-phosphate degradation in Dermatophilus congolensis

Class: Carbohydrate degradation. Proteins placed by automatic annotation (unreviewed entries).

Sub-pathway: D-glyceraldehyde 3-phosphate and acetaldehyde from 2-deoxy-alpha-D-ribose 1-phosphate
Step 2 of 2: deoxyribose-phosphate aldolase (EC 4.1.2.4). Genes: deoC (SAMEA4475696_01026, A0A239VF35)
  2-deoxy-D-ribose 5-phosphate = D-glyceraldehyde 3-phosphate + acetaldehyde [RHEA:12821]
